One subsystem of AGORA2 Corynebacterium argentoratense DSM 44202, a genome-scale metabolic model of Corynebacterium argentoratense DSM 44202, version 2.01: 9 reactions and 7 genes.

- 5-amino-1-(5-phospho-D-ribosyl)imidazole-4-carboxylate + H+ → 5-amino-1-(5-phospho-D-ribosyl)imidazole + CO2 in the cytosol. 5aizc decarboxylase (EC 4.1.1.21), encoded by (purE [CARG_RS01680] and CARG_RS01675) or CARG_RS01675 or purE [CARG_RS01680].
- Adenosine + H2O + H+ → Inosine + Ammonium in the cytosol. Adenosine Deaminase (EC 3.5.4.4), encoded by CARG_RS07630.
- Inosine + phosphate ⇌ Hypoxanthine + alpha-D-Ribose 1-phosphate in the cytosol. Purine-Nucleoside Phosphorylase (Inosine) (EC 2.4.2.1, 2.4.2.15), encoded by CARG_RS07600.
- Deoxyinosine + phosphate ⇌ 2-Deoxy-D-ribose 1-phosphate + Hypoxanthine in the cytosol. Purine-Nucleoside Phosphorylase (Deoxyinosine) (EC 2.4.2.1, 2.4.2.4), encoded by CARG_RS07600.
- 2-deoxyadenosine + phosphate ⇌ 2-Deoxy-D-ribose 1-phosphate + Adenine in the cytosol. Purine-Nucleoside Phosphorylase (Deoxyadenosine) (EC 2.4.2.1), encoded by CARG_RS07600.
- Deoxyguanosine + phosphate ⇌ 2-Deoxy-D-ribose 1-phosphate + Guanine in the cytosol. Purine-Nucleoside Phosphorylase (Deoxyguanosine) (EC 2.4.2.1, 2.4.2.4), encoded by CARG_RS07600.
- Guanosine + phosphate ⇌ Guanine + alpha-D-Ribose 1-phosphate in the cytosol. Purine-Nucleoside Phosphorylase (Guanosine) (EC 2.4.2.1, 2.4.2.15), encoded by CARG_RS07600.
- Adenosine + H2O → Adenine + D-ribose in the cytosol. adenosine hydrolase (EC 3.2.2.8), encoded by uriH [CARG_RS07090].
- 5-Phospho-alpha-D-ribose 1-diphosphate + Xanthine → Diphosphate + Xanthosine 5-phosphate in the cytosol. xanthine phosphoribosyltransferase (EC 2.4.2.22, 2.4.2.8), encoded by hpt [CARG_RS08535] or CARG_RS08665.

Genes: purE, CARG_RS01675, CARG_RS07630, uriH, CARG_RS07600, hpt, CARG_RS08665

Subsystem: Purine catabolism